Organism: Sphingorhabdus contaminans. Proteins placed by automatic annotation (unreviewed entries).

Member: D-alanine--D-alanine ligase (EC 6.3.2.4). Genes: ddl (FOM92_02110, A0A553WHT2)
  2 D-alanine + ATP = D-alanyl-D-alanine + ADP + phosphate + H(+) [RHEA:11224]
Member: UDP-N-acetylmuramate dehydrogenase (EC 1.3.1.98). Genes: murB (FOM92_02105, A0A553WHS0)
  UDP-N-acetyl-alpha-D-muramate + NADP(+) = UDP-N-acetyl-3-O-(1-carboxyvinyl)-alpha-D-glucosamine + NADPH + H(+) [RHEA:12248]
Member: glutamate racemase (EC 5.1.1.3). Genes: murI (FOM92_04400, A0A553WIY5)
  L-glutamate = D-glutamate [RHEA:12813]
Member: UDP-N-acetylmuramoyl-L-alanine--D-glutamate ligase (EC 6.3.2.9). Genes: murD (FOM92_02085, A0A553WHT0)
  UDP-N-acetyl-alpha-D-muramoyl-L-alanine + D-glutamate + ATP = UDP-N-acetyl-alpha-D-muramoyl-L-alanyl-D-glutamate + ADP + phosphate + H(+) [RHEA:16429]
Member: UDP-N-acetylglucosamine 1-carboxyvinyltransferase (EC 2.5.1.7). Genes: murA (FOM92_00240, A0A553WGZ7)
  phosphoenolpyruvate + UDP-N-acetyl-alpha-D-glucosamine = UDP-N-acetyl-3-O-(1-carboxyvinyl)-alpha-D-glucosamine + phosphate [RHEA:18681]
Member: UDP-N-acetylmuramate--L-alanine ligase (EC 6.3.2.8). Genes: murC (FOM92_02100, A0A553WHS5)
  UDP-N-acetyl-alpha-D-muramate + L-alanine + ATP = UDP-N-acetyl-alpha-D-muramoyl-L-alanine + ADP + phosphate + H(+) [RHEA:23372]
Member: UDP-N-acetylmuramoyl-L-alanyl-D-glutamate--2,6-diaminopimelate ligase (EC 6.3.2.13). Genes: murE (FOM92_02070, A0A553WHR3)
  UDP-N-acetyl-alpha-D-muramoyl-L-alanyl-D-glutamate + meso-2,6-diaminopimelate + ATP = UDP-N-acetyl-alpha-D-muramoyl-L-alanyl-gamma-D-glutamyl-meso-2,6-diaminopimelate + ADP + phosphate + H(+) [RHEA:23676]
Member: peptidoglycan glycosyltransferase (EC 2.4.99.28). Genes: FOM92_12760 (A0A553WBD6), FOM92_15840 (A0A553WCY0), rodA (FOM92_00625, A0A553WH63), mtgA (FOM92_02960, A0A553WI94), FOM92_05980 (A0A553WJP3)
  [GlcNAc-(1->4)-Mur2Ac(oyl-L-Ala-gamma-D-Glu-L-Lys-D-Ala-D-Ala)](n)-di-trans,octa-cis-undecaprenyl diphosphate + beta-D-GlcNAc-(1->4)-Mur2Ac(oyl-L-Ala-gamma-D-Glu-L-Lys-D-Ala-D-Ala)-di-trans,octa-cis-undecaprenyl diphosphate = [GlcNAc-(1->4)-Mur2Ac(oyl-L-Ala-gamma-D-Glu-L-Lys-D-Ala-D-Ala)](n+1)-di-trans,octa-cis-undecaprenyl diphosphate + di-trans,octa-cis-undecaprenyl diphosphate + H(+) [RHEA:23708]
Member: UDP-N-acetylmuramoyl-tripeptide--D-alanyl-D-alanine ligase (EC 6.3.2.10). Genes: murF (FOM92_02075, A0A553WHZ2)
  D-alanyl-D-alanine + UDP-N-acetyl-alpha-D-muramoyl-L-alanyl-gamma-D-glutamyl-meso-2,6-diaminopimelate + ATP = UDP-N-acetyl-alpha-D-muramoyl-L-alanyl-gamma-D-glutamyl-meso-2,6-diaminopimeloyl-D-alanyl-D-alanine + ADP + phosphate + H(+) [RHEA:28374]
Member: phospho-N-acetylmuramoyl-pentapeptide-transferase (EC 2.7.8.13). Genes: mraY (FOM92_02080, A0A553WHT3)
  UDP-N-acetyl-alpha-D-muramoyl-L-alanyl-gamma-D-glutamyl-meso-2,6-diaminopimeloyl-D-alanyl-D-alanine + di-trans,octa-cis-undecaprenyl phosphate = di-trans,octa-cis-undecaprenyl diphospho-N-acetyl-alpha-D-muramoyl-L-alanyl-D-glutamyl-meso-2,6-diaminopimeloyl-D-alanyl-D-alanine + UMP [RHEA:28386]
Member: undecaprenyldiphospho-muramoylpentapeptide beta-N-acetylglucosaminyltransferase (EC 2.4.1.227). Genes: murG (FOM92_02095, A0A553WHU6)
  di-trans,octa-cis-undecaprenyl diphospho-N-acetyl-alpha-D-muramoyl-L-alanyl-D-glutamyl-meso-2,6-diaminopimeloyl-D-alanyl-D-alanine + UDP-N-acetyl-alpha-D-glucosamine = di-trans,octa-cis-undecaprenyl diphospho-[N-acetyl-alpha-D-glucosaminyl-(1->4)]-N-acetyl-alpha-D-muramoyl-L-alanyl-D-glutamyl-meso-2,6-diaminopimeloyl-D-alanyl-D-alanine + UDP + H(+) [RHEA:31227]
Other members. Genes: FOM92_04625 (A0A553WJ44), FOM92_06605 (A0A553WK03), murJ (FOM92_07355, A0A553WKH9), amj (FOM92_07805, A0A553WKR4), FOM92_05000 (A0A553WL63)

Pathway: peptidoglycan biosynthesis (cell wall biogenesis) in Sphingorhabdus contaminans.
